diethylphosphate degradation in Candidatus Heritagella intestinalis
Subsystem of SRR22360834_bin.10 (ParkinsonLab/Chicken_microbiome), a genome-scale metabolic model of Candidatus Heritagella intestinalis. It holds 5 reactions and 1 gene.

reaction | equation | compartment | EC | gene rule | PMID
Glycerone phosphate phosphohydrolase (alkaline optimum) | H2O + Glycerone-phosphate -> Phosphate + Glycerone | cytosol | 3.1.3.2 | k141_54777_431_2167 | -
thiamin monophosphate phosphohydrolase | H2O + Thiamine phosphate -> Phosphate + Thiamin | cytosol | 3.1.3.2 | k141_54777_431_2167 | -
4-Nitrophenyl phosphate phosphohydrolase | H2O + 4-Nitrophenyl phosphate -> Phosphate + PNP | cytosol | 3.1.3.2 | k141_54777_431_2167 | -
2-Amino-4-hydroxy-6-(erythro-1,2,3-trihydroxypropyl) dihydropteridine triphosphate phosphohydrolase (alkaline optimum) | 3 H2O + 7,8-Dihydroneopterin 3'-triphosphate -> 3 Phosphate + 2 H+ + Dihydroneopterin | cytosol | 3.1.3.2, 3.1.3.1 | k141_54777_431_2167 | -
alkaline phosphatase | H2O + ethylphosphate -> Phosphate + Ethanol | cytosol | 3.1.3.2, 3.1.3.1 | k141_54777_431_2167 | -